Protein translocation > nucleus > nucleocytoplasmic transport > karyopherin beta transport receptors > IMB2 import karyopherin
Ostreococcus lucimarinus, MapMan bin assignment (Mercator4 X4, Ensembl Plants 39)

Identifier: 23.5.1.2.2
Parent bin: Protein translocation > nucleus > nucleocytoplasmic transport > karyopherin beta transport receptors

Genes assigned to this bin (1):
- OSTLU_29487 (hypothetical protein)
